One subsystem of EMBL GEMs Pelobacter propionicus DSM 2379, a genome-scale metabolic model of Pelobacter propionicus DSM 2379: 7 reactions and 11 genes.
The model file names no subsystems; reactions are grouped by the subsystem or pathway that their identifiers have in BiGG, VMH, KEGG or MetaCyc, so a group may be only a fragment of its pathway.

reaction | equation | compartment | EC | gene rule | PMID
Calcium transport via ABC system | ATP [cytosol] + H2O [cytosol] + Calcium [extracellular space] -> ADP [cytosol] + Calcium [cytosol] + H+ [cytosol] + Phosphate [cytosol] | several | 3.6.3.8 | WP_011735469.1 | -
Cytochrome oxidase bd (menaquinol-8: 2 protons) (periplasm) | 2 H+ [cytosol] + Menaquinol 8 [cytosol] + 0.5 O2 [cytosol] -> H2O [cytosol] + Menaquinone 8 [cytosol] + 2 H+ [periplasm] | several | - | WP_011735091.1 and WP_011735092.1 and WP_011737352.1 and WP_011737353.1 | -
Glucose dehydrogenase (ubiquinone-8 as acceptor) (periplasm) | Ubiquinone-8 [cytosol] + D-Glucose [periplasm] + H2O [periplasm] -> Ubiquinol-8 [cytosol] + D-Gluconate [periplasm] + H+ [periplasm] | several | - | WP_011735864.1 | -
NADH dehydrogenase (ubiquinone-8 ) | H+ + NADH + Ubiquinone-8 -> NAD+ + Ubiquinol-8 | cytosol | - | WP_011734585.1 | -
QRr | H+ + NADPH + Ubiquinone -> NADP+ + Ubiquinol | cytosol | - | WP_011736587.1 | -
Thioredoxin reductase (NADPH) | H+ + NADPH + Oxidized thioredoxin -> NADP+ + Reduced thioredoxin | cytosol | 1.8.1.9 | WP_011734669.1 or WP_011734796.1 or WP_011737138.1 | -
Thiosulfate Dehydrogenase Demethylmenaquinol 8  periplasm | 2-Demethylmenaquinol 8 [cytosol] + 2 H+ [periplasm] + Thiosulfate [periplasm] -> 2-Demethylmenaquinone 8 [cytosol] + 2 H+ [cytosol] + Hydrogen sulfide [periplasm] + Sulfite [periplasm] | several | - | - | -

Subsystem: Oxidative Phosphorylation